# Starch and sucrose metabolism - Francisella tularensis subsp. novicida U112
KEGG pathway ftx00500
Organism: Francisella tularensis subsp. novicida U112 (Prokaryotes > Bacteria > other Gammaproteobacteria > Francisella)
Genes are placed on KEGG's reference pathway by orthology. The organism may not use every step.
Class: Metabolism > Carbohydrate metabolism

Glycogen biosynthesis, glucose-1P => glycogen/starch (module M00854, complete in this genome)
1. D-Glucose 1-phosphate => UDP-glucose. UTP + D-Glucose 1-phosphate <=> Diphosphate + UDP-glucose (R00289, EC 2.7.7.9). Catalysed by UTP--glucose-1-phosphate uridylyltransferase: galU (AW25_1292).
2. UDP-glucose => Amylose. Reaction R00292. No gene is listed for this step.
3. From the substrate of step 1: D-Glucose 1-phosphate => ADP-glucose. ATP + D-Glucose 1-phosphate <=> Diphosphate + ADP-glucose (R00948, EC 2.7.7.27). Catalysed by glucose-1-phosphate adenylyltransferase: glgC (AW25_1514).
4. ADP-glucose => Amylose. ADP-glucose + Amylose <=> ADP + Amylose (R02421, EC 2.4.1.21). Catalysed by starch synthase: glgA (AW25_1513).
5. Amylose <=> Starch (R02110, EC 2.4.1.18). Catalysed by 1,4-alpha-glucan branching enzyme: glgB (AW25_1516).

Glycogen degradation, glycogen => glucose-6P (module M00855, complete in this genome)
1. Starch => D-Glucose 1-phosphate. Starch + Orthophosphate <=> Amylose + D-Glucose 1-phosphate (R02111, EC 2.4.1.1). Catalysed by glycogen phosphorylase: glgP (AW25_1512); 4-alpha-glucanotransferase: malQ (AW25_1511); pullulanase: pulA (AW25_1517).
2. D-Glucose 1-phosphate <=> D-Glucose 6-phosphate (R08639, EC 5.4.2.2). Catalysed by phosphoglucomutase: pgm (AW25_1515).

Further reactions
* D-Glucose => D-Glucose 6-phosphate. ATP + D-Glucose <=> ADP + D-Glucose 6-phosphate (R00299, EC 2.7.1.2). Catalysed by glucokinase: glk (AW25_1571); glucokinase: AW25_1209, AW25_1409, AW25_1410.
* alpha,alpha-Trehalose => D-Glucose. alpha,alpha-Trehalose + H2O <=> 2 D-Glucose (R00010, EC 3.2.1.28). Catalysed by alpha,alpha-trehalase: AW25_675.
* D-Glucose 6-phosphate <=> D-Fructose 6-phosphate (R00771, EC 5.3.1.9). Catalysed by glucose-6-phosphate isomerase: pgi (AW25_1362).
* Maltose => D-Glucose + Amylose. Amylose + n D-Glucose <=> n Maltose (R05196, EC 2.4.1.25). Catalysed by 4-alpha-glucanotransferase: malQ.
* Sucrose => D-Glucose + D-Fructose. Sucrose + H2O <=> D-Fructose + D-Glucose (R00801, EC 3.2.1.26). Catalysed by beta-fructofuranosidase: AW25_142.
* D-Fructose => D-Fructose 6-phosphate. ATP + D-Fructose <=> ADP + D-Fructose 6-phosphate (R00760, EC 2.7.1.4). Catalysed by fructokinase: AW25_1379.
* Sucrose 6-phosphate => D-Fructose + D-Glucose 6-phosphate. Sucrose 6-phosphate + H2O <=> D-Fructose + D-Glucose 6-phosphate (R03921, EC 3.2.1.26). Catalysed by beta-fructofuranosidase: AW25_142.

Compounds on the reference map, across all species
UDP-glucose; D-Glucose; D-Fructose 6-phosphate; Sucrose; D-Glucose 6-phosphate; D-Fructose; D-Glucose 1-phosphate; Cellobiose; Maltose; Isomaltose; Starch; Dextran; GDP-glucose; ADP-glucose; CDP-glucose; beta-D-Glucose 1-phosphate; alpha,alpha'-Trehalose 6-phosphate; Amylose; Dextrin; Cellulose; beta-D-Glucoside; 1,3-beta-D-Glucan; Cyclomaltodextrin; alpha,alpha-Trehalose; alpha-D-Glucose 1,6-bisphosphate; Levanbiose; Cellodextrin; Maltodextrin; Sucrose 6'-phosphate; Maltose 6'-phosphate; (2,1-beta-D-Fructosyl)n; 6-Phospho-beta-D-glucosyl-(1,4)-D-glucose; 3-Ketosucrose; Levan; 1-alpha-D-[(1->4)-alpha-D-Glucosyl](n-1)-alpha-D-glucopyranoside; Sucrose 6-phosphate; alpha-Maltose 1-phosphate

Modules complete in this genome
* Glycogen degradation, glycogen => glucose-6P (M00855)
* Glycogen biosynthesis, glucose-1P => glycogen/starch (M00854)

Related pathways
* Glycolysis / Gluconeogenesis; Amino sugar and nucleotide sugar metabolism
